Slc34a1
Organism: Mus musculus (translated from human by orthology)
Evidence: text mining, prediction, high-throughput screens or automatic expansion of pathway diagrams; not curated as such by hand
Identifier: Q9D2V6

Text-mined or predicted regulation:
1. Tfe3 (Transcription factor E3) induces transcription of Slc34a1 [ExTRI, GEREDB; PMID 10497181, 11473618]
2. Cebpg (CCAAT/enhancer-binding protein gamma) induces transcription of Slc34a1 [ExTRI; PMID 9683733]
3. Hif1a (Hypoxia-inducible factor 1-alpha) induces transcription of Slc34a1 [GEREDB; PMID 17606764]
4. Transcription factors without a cited paper, each regulates transcription of Slc34a1: Ctcf, E2f1, Ets1, Mitf, Tfap2c [PAZAR, DoRothEA confidence D]; Hinfp, Satb1, Tead2, Zfp644 [ReMap, DoRothEA confidence D]; Hnf4a [HOCOMOCO, PAZAR, DoRothEA confidence C]